Organism: Citrus clementina
Source: MapMan bin assignment (PLAZA 5.0)

Genes assigned to this bin (1):
- LOC18041539 (DNA topoisomerase 3-alpha)

MapMan bin: Cell cycle organisation > mitosis and meiosis > meiotic recombination > meiotic crossover > RTR Holliday junction dissolution complex > topoisomerase component TOP3-alpha
Identifier: 13.3.5.5.3.2
Parent bin: Cell cycle organisation > mitosis and meiosis > meiotic recombination > meiotic crossover > RTR Holliday junction dissolution complex
